# HSFB2A targets

Organism: Arabidopsis thaliana
Source: PlantRegMap

Targets from ChIP-seq or literature (1):
PDF1.2

Transcription factor gene: AT5G62020
